Organism: Kaistia soli DSM 19436. Proteins placed by automatic annotation (unreviewed entries).

Sub-pathway: CDP-diacylglycerol from sn-glycerol 3-phosphate
Step 3 of 3: phosphatidate cytidylyltransferase (EC 2.7.7.41). Genes: SAMN02745157_0879 (A0A1M4W550), SAMN02745157_3632 (A0A1M5H5Z7)
  a 1,2-diacyl-sn-glycero-3-phosphate + CTP + H(+) = a CDP-1,2-diacyl-sn-glycerol + diphosphate [RHEA:16229]

Pathway: CDP-diacylglycerol biosynthesis (phospholipid metabolism) in Kaistia soli DSM 19436.
